L-arginine biosynthesis in Quadrisphaera granulorum

Class: Amino-acid biosynthesis. Proteins placed by automatic annotation (unreviewed entries).

Sub-pathway: N(2)-acetyl-L-ornithine from L-glutamate
Step 1 of 4: amino-acid N-acetyltransferase (EC 2.3.1.1); glutamate N-acetyltransferase (EC 2.3.1.35). Genes: argJ (BXY45_1238, A0A315ZZB0)
  L-glutamate + acetyl-CoA = N-acetyl-L-glutamate + CoA + H(+) [RHEA:24292]
  N(2)-acetyl-L-ornithine + L-glutamate = N-acetyl-L-glutamate + L-ornithine [RHEA:15349]
Step 2 of 4: acetylglutamate kinase (EC 2.7.2.8). Genes: argB (BXY45_1237, A0A315ZY80)
  N-acetyl-L-glutamate + ATP = N-acetyl-L-glutamyl 5-phosphate + ADP [RHEA:14629]
Step 3 of 4: N-acetyl-gamma-glutamyl-phosphate reductase (EC 1.2.1.38). Genes: argC (BXY45_12310, A0A315ZY91)
  N-acetyl-L-glutamate 5-semialdehyde + phosphate + NADP(+) = N-acetyl-L-glutamyl 5-phosphate + NADPH + H(+) [RHEA:21588]

Sub-pathway: carbamoyl phosphate from bicarbonate
Step 1 of 1: carbamoyl-phosphate synthase (glutamine-hydrolyzing) (EC 6.3.5.5). Genes: carA (BXY45_13338, A0A315ZSA0)
  hydrogencarbonate + L-glutamine + 2 ATP + H2O = carbamoyl phosphate + L-glutamate + 2 ADP + phosphate + 2 H(+) [RHEA:18633]
  L-glutamine + H2O = L-glutamate + NH4(+) [RHEA:15889]
Step 1 of 1: carbamoyl-phosphate synthase (glutamine-hydrolyzing) (EC 6.3.5.5); carbamoyl-phosphate synthase (ammonia) (EC 6.3.4.16). Genes: carB (BXY45_13339, A0A315ZTG0)
  hydrogencarbonate + L-glutamine + 2 ATP + H2O = carbamoyl phosphate + L-glutamate + 2 ADP + phosphate + 2 H(+) [RHEA:18633]
  hydrogencarbonate + NH4(+) + 2 ATP = carbamoyl phosphate + 2 ADP + phosphate + 2 H(+) [RHEA:18029]

Sub-pathway: L-arginine from L-ornithine and carbamoyl phosphate
Step 2 of 3: argininosuccinate synthase (EC 6.3.4.5). Genes: argG (BXY45_12086, A0A316A3E6)
  L-citrulline + L-aspartate + ATP = 2-(N(omega)-L-arginino)succinate + AMP + diphosphate + H(+) [RHEA:10932]
Step 3 of 3: argininosuccinate lyase (EC 4.3.2.1). Genes: argH (BXY45_1233, A0A315ZXJ0)
  2-(N(omega)-L-arginino)succinate = fumarate + L-arginine [RHEA:24020]

Not placed at a step:
Other members. Genes: argR (BXY45_1234, A0A315ZX36)
